Organism: Oryza punctata
Source: OpunctataCyc enzyme list, placed on PMN pathways by enzyme name (computationally predicted pathway/genome database)

Reactions in order:
1. 2 glutathione + an oxidized glutaredoxin => glutathione disulfide + a reduced glutaredoxin (EC 1.8.4; spontaneous)
2. a protein with a disulfide bond + a reduced glutaredoxin => a protein with reduced L-cysteine residues + an oxidized glutaredoxin (EC 1.8.4)
   enzyme: glutaredoxin, encoded by OPUNC11G05570, OPUNC12G13270, OPUNC04G24490

Genes (3): OPUNC11G05570, OPUNC12G13270, OPUNC04G24490

Pathway name: glutathione-glutaredoxin redox reactions

Identifier: GLUT-REDOX-PWY
Pathway class: Reductant Biosynthesis
Evidence in the reference record: experimental

Summary (from the reference record of this pathway):
General background Thiols play several major roles in the cell; they help maintain the redox balance, keep a reduced environment, fight reactive oxygen and nitrogen species, and they are involved in the detoxification of many other toxins and stress-inducing factors (see glutathione-mediated detoxification ). In most organisms, the major thiol is the tripeptide glutathione (γ-Glu-Cys-Gly, known as GSH). Most of the glutathione pool is kept in its reduced form. For example, in E. coli, the ratio of reduced to oxidized glutathione is 200:1[PMID 11544348]. The functionality of GSH largely depends on its being in a reduced form. About this pathway Oxidative damage to proteins often results in the formation of mixed disulfides within the polypetides. A primary defense against this damage is mediated by the action of GSH-dependent thiol-disulfide oxidoreductases, also called thioltransferases and best known as glutaredoxins (Grx). These proteins reduce the protein disulfide groups back to their native form [PMID 9571241]. Functional glutaredoxins have been identified in poplar. In vitro assays have confirmed the ability of at least one poplar Grx to can transfer electrons to selected enzymes [PMID 12626113] and GSH and glutathione reductase are added to these reactions to maintain a pool of reduced glutaredoxin [PMID 14675753]. The glutaredoxins, which are oxidized during this process, are reduced back to active form with electrons that are donated by reduced GSH molecules. In this reaction, two molecules of the reduced form GSH are oxidized, condensing into the single molecule glutathione disulfide. The disulfide is reduced back into two individual GSH molecules by the action of the enzyme glutathione reductase. Protein structure determination experiments provide evidence that poplar Grx binds to GSH [PMID 12777768, 17460036]. Another redox cycle involving glutathione, which is found in eukaryotic organisms, is described in glutathione-peroxide redox reactions.
